Nitrogen metabolism - Mammaliicoccus fleurettii
KEGG pathway sff00910
Organism: Mammaliicoccus fleurettii (Prokaryotes > Bacteria > Bacilli > Mammaliicoccus)
The steps and any description are KEGG's general ones. This genome's genes are matched to them by orthology.
Class: Metabolism > Energy metabolism

Assimilatory nitrate reduction, nitrate => ammonia (module M00531, partly present):
1) Nitrate <=> Nitrite. Nitrite + Acceptor + H2O <=> Nitrate + Reduced acceptor (R00798, EC 1.7.99.-). Catalysed by nitrate reductase / nitrite oxidoreductase, alpha subunit: FOB90_05535; nitrate reductase / nitrite oxidoreductase, beta subunit: narH (FOB90_05530); nitrate reductase gamma subunit: narI (FOB90_05520).
2) Nitrite => Ammonia. Ammonia + 3 NAD+ + 2 H2O <=> Nitrite + 3 NADH + 3 H+ (R00787, EC 1.7.1.4). Catalysed by nitrite reductase [NAD(P)H] small subunit: nirD (FOB90_05545); nitrite reductase [NAD(P)H] large subunit: FOB90_05550. Alternatively: Ammonia + 3 NADP+ + 2 H2O <=> Nitrite + 3 NADPH + 3 H+ (R00789, EC 1.7.1.4). Catalysed by nitrite reductase [NAD(P)H] small subunit: nirD; nitrite reductase [NAD(P)H] large subunit: FOB90_05550.

Further reactions:
* Nitrate => Nitrite. Nitrate + Hydroquinone <=> Nitrite + Quinone + H2O (R09497, EC 1.7.5.1). Catalysed by nitrate reductase / nitrite oxidoreductase, alpha subunit: FOB90_05535; nitrate reductase / nitrite oxidoreductase, beta subunit: narH; nitrate reductase gamma subunit: narI.
* Carbamoyl phosphate => Carbamate. ATP + Carbamate <=> ADP + Carbamoyl phosphate (R01395, EC 2.7.2.2). Catalysed by carbamate kinase: arcC (FOB90_07125), arcC (FOB90_07370).
* Ammonia => L-Glutamine. ATP + L-Glutamate + Ammonia <=> ADP + Orthophosphate + L-Glutamine (R00253, EC 6.3.1.2). Catalysed by glutamine synthetase: glnA (FOB90_00315).
* L-Glutamate <=> Ammonia. L-Glutamate + NAD+ + H2O <=> 2-Oxoglutarate + Ammonia + NADH + H+ (R00243, EC 1.4.1.2). Catalysed by glutamate dehydrogenase: FOB90_10525.
* L-Glutamate <=> Ammonia. L-Glutamate + NADP+ + H2O <=> 2-Oxoglutarate + Ammonia + NADPH + H+ (R00248, EC 1.4.1.13). Catalysed by glutamate synthase (NADPH) large chain: gltB (FOB90_08415); glutamate synthase (NADPH) small chain: gltD (FOB90_08420).
* L-Glutamine => L-Glutamate. 2 L-Glutamate + NADP+ <=> L-Glutamine + 2-Oxoglutarate + NADPH + H+ (R00114, EC 1.4.1.13). Catalysed by glutamate synthase (NADPH) large chain: gltB; glutamate synthase (NADPH) small chain: gltD.
* CO2 => HCO3-. HCO3- + H+ <=> CO2 + H2O (R10092, EC 4.2.1.1). Catalysed by carbonic anhydrase: FOB90_03505.
* Formamide => Ammonia + Formate. Formamide + H2O <=> Formate + Ammonia (R00524, EC 3.5.1.49). Catalysed by formamidase: FOB90_10495.
